Organism: Xenopus tropicalis

Inferred computationally, by protein orthology, from the curated human pathway; names of forms and residue numbers follow that pathway's proteins.

Steps, following the curated links (steps without a link are placed after those that make their inputs), forming a cycle whose starting point here is arbitrary:

Step 1. 4a-hydroxytetrahydrobiopterin => q-dihydrobiopterin + H2O
Reaction: 4aOH-BH4 → qDHB + H2O
Compartment: cytosol
Catalyst: PCBD1 tetramer, 4-alpha-hydroxytetrahydrobiopterin dehydratase activity (EC 4.2.1.96)
Where:
  4aOH-BH4 = 4a-hydroxy-L-erythro-5,6,7,8-tetrahydrobiopterin
  qDHB = (6R)-L-erythro-6,7-dihydrobiopterin
  PCBD1 tetramer = complex of 4 PCBD1
PMID: 7744010, 8444860, 8352282
Followed by: step 2

Step 2. q-dihydrobiopterin + NADH + H+ => tetrahydrobiopterin + NAD+
Reaction: qDHB + H+ + NADH → BH4 + NAD
Compartment: cytosol
Catalyst: QDPR dimer, 6,7-dihydropteridine reductase activity (EC 1.5.1.34)
Where:
  BH4 = sapropterin
  QDPR dimer = complex of 2 QDPR
PMID: 3033643, 8262916
Followed by: step 3

Step 3. PAH:Fe2+ tetramer hydroxylates L-Phe to L-Tyr
Reaction: L-Phe + O2 + BH4 → 4aOH-BH4 + L-Tyr
Compartment: cytosol
Catalyst: PAH:Fe2+ tetramer, phenylalanine 4-monooxygenase activity (EC 1.14.16.1)
Where:
  L-Phe = L-phenylalanine zwitterion
  L-Tyr = L-tyrosine zwitterion
  PAH:Fe2+ tetramer = complex of 4 Ghost homologue of PAH, 4 Fe2+
PMID: 9642259, 8889590, 12126628
Followed by: step 1
Leads on, in another pathway, to: TAT deaminates tyrosine

Step 4. IL4I1:FAD oxidises L-Phe to kPPV
Reaction: L-Phe + O2 + H2O → H2O2 + NH4+ + kPPV
Compartment: extracellular region
Catalyst: IL4I1:FAD, L-amino-acid oxidase activity (EC 1.4.3.2)
Where:
  kPPV = keto-phenylpyruvate
  IL4I1:FAD = complex of FAD, IL4I1
PMID: 17356132

Step 5. phenylalanine + pyruvate => keto-phenylpyruvate + alanine
Reaction: L-Phe + PYR → L-Ala + kPPV
Compartment: cytosol
Catalyst: PXLP-KYAT1 dimer, L-phenylalanine:pyruvate transaminase activity (EC 2.6.1.58)
Where:
  PYR = pyruvate
  L-Ala = L-alanine zwitterion
  PXLP-KYAT1 dimer = complex of 2 PXLP-K247-KYAT1
  PXLP-K247-KYAT1: with N6-pyridoxal phosphate-L-lysine at 247
PMID: 15364907, 7883047, 8294935, 19338303

Members (4): il4i1, kyat1, pcbd1, qdpr

Pathway: Phenylalanine metabolism
Reactome R-XTR-8964208; GO: obsolete L-phenylalanine metabolic process (GO:0006558)

Part of: Phenylalanine and tyrosine metabolism